Pathway: Glycolysis / Gluconeogenesis - Streptomyces violaceoruber
KEGG pathway svu00010
Organism: Streptomyces violaceoruber (Prokaryotes > Bacteria > Actinomycetota > Streptomyces)
The steps and any description are KEGG's general ones. This genome's genes are matched to them by orthology.
Class: Metabolism > Carbohydrate metabolism

Glycolysis is the process of converting glucose into pyruvate and generating small amounts of ATP (energy) and NADH (reducing power). It is a central pathway that produces important precursor metabolites: six-carbon compounds of glucose-6P and fructose-6P and three-carbon compounds of glycerone-P, glyceraldehyde-3P, glycerate-3P, phosphoenolpyruvate, and pyruvate. Acetyl-CoA, another important precursor metabolite, is produced by oxidative decarboxylation of pyruvate. When the enzyme genes of this pathway are examined in completely sequenced genomes, the reaction steps of three-carbon compounds from glycerone-P to pyruvate form a conserved core module, which is found in almost all organisms and which sometimes contains operon structures in bacterial genomes. Gluconeogenesis is a synthesis pathway of glucose from noncarbohydrate precursors. It is essentially a reversal of glycolysis with minor variations of alternative paths.

Glycolysis (Embden-Meyerhof pathway), glucose => pyruvate (module M00001, complete in this genome)
Step 1: alpha-D-Glucose => alpha-D-Glucose 6-phosphate. ATP + alpha-D-Glucose <=> ADP + alpha-D-Glucose 6-phosphate (R01786, EC 2.7.1.2). Catalysed by glucokinase: B1H20_01965, B1H20_07535, B1H20_19555, B1H20_29660. Alternatively: Polyphosphate + alpha-D-Glucose <=> Polyphosphate + alpha-D-Glucose 6-phosphate (R02189, EC 2.7.1.63). Catalysed by polyphosphate glucokinase: B1H20_23645.
Step 2: alpha-D-Glucose 6-phosphate <=> D-Fructose 6-phosphate (R13199, EC 5.3.1.9). Catalysed by glucose-6-phosphate isomerase: B1H20_06560.
Step 3: D-Fructose 6-phosphate => D-Fructose 1,6-bisphosphate. ATP + D-Fructose 6-phosphate <=> ADP + D-Fructose 1,6-bisphosphate (R00756, EC 2.7.1.11). Catalysed by ATP-dependent phosphofructokinase / diphosphate-dependent phosphofructokinase: B1H20_03000, B1H20_25510.
Step 4: D-Fructose 1,6-bisphosphate <=> Glycerone phosphate + D-Glyceraldehyde 3-phosphate (R01068, EC 4.1.2.13). Catalysed by fructose-bisphosphate aldolase, class II: B1H20_15645, B1H20_33770.
Step 5: Glycerone phosphate <=> D-Glyceraldehyde 3-phosphate. D-Glyceraldehyde 3-phosphate <=> Glycerone phosphate (R01015, EC 5.3.1.1). Catalysed by triosephosphate isomerase (TIM): B1H20_06575.
Step 6: D-Glyceraldehyde 3-phosphate <=> 3-Phospho-D-glyceroyl phosphate. D-Glyceraldehyde 3-phosphate + Orthophosphate + NAD+ <=> 3-Phospho-D-glyceroyl phosphate + NADH + H+ (R01061, EC 1.2.1.12). Catalysed by glyceraldehyde 3-phosphate dehydrogenase (phosphorylating): B1H20_06585, B1H20_31720.
Step 7: 3-Phospho-D-glyceroyl phosphate <=> 3-Phospho-D-glycerate. ATP + 3-Phospho-D-glycerate <=> ADP + 3-Phospho-D-glyceroyl phosphate (R01512, EC 2.7.2.3). Catalysed by phosphoglycerate kinase: B1H20_06580.
Step 8: 3-Phospho-D-glycerate <=> 2-Phospho-D-glycerate. 2-Phospho-D-glycerate <=> 3-Phospho-D-glycerate (R01518, EC 5.4.2.11). Catalysed by 2,3-bisphosphoglycerate-dependent phosphoglycerate mutase: B1H20_19245; 2,3-bisphosphoglycerate-dependent phosphoglycerate mutase: B1H20_26155.
Step 9: 2-Phospho-D-glycerate <=> Phosphoenolpyruvate. 2-Phospho-D-glycerate <=> Phosphoenolpyruvate + H2O (R00658, EC 4.2.1.11). Catalysed by enolase 1/2/3: B1H20_01030, B1H20_12640.
Step 10: Phosphoenolpyruvate => Pyruvate. ATP + Pyruvate <=> ADP + Phosphoenolpyruvate (R00200, EC 2.7.1.40). Catalysed by pyruvate kinase: B1H20_06850, B1H20_25495.

Gluconeogenesis, oxaloacetate => fructose-6P (module M00003, complete in this genome)
Step 1: Oxaloacetate => Phosphoenolpyruvate. GTP + Oxaloacetate <=> GDP + Phosphoenolpyruvate + CO2 (R00431, EC 4.1.1.32). Catalysed by phosphoenolpyruvate carboxykinase (GTP): B1H20_23240. Alternatively: ITP + Oxaloacetate <=> IDP + Phosphoenolpyruvate + CO2 (R00726, EC 4.1.1.32). Catalysed by phosphoenolpyruvate carboxykinase (GTP): B1H20_23240.
Step 2: Phosphoenolpyruvate <=> 2-Phospho-D-glycerate. Reaction R00658 (B1H20_01030, B1H20_12640), as in step 9 of module M00001.
Step 3: 2-Phospho-D-glycerate <=> 3-Phospho-D-glycerate. Reaction R01518 (B1H20_19245, B1H20_26155), as in step 8 of module M00001.
Step 4: 3-Phospho-D-glycerate <=> 3-Phospho-D-glyceroyl phosphate. Reaction R01512 (B1H20_06580), as in step 7 of module M00001.
Step 5: 3-Phospho-D-glyceroyl phosphate <=> D-Glyceraldehyde 3-phosphate. Reaction R01061 (B1H20_06585, B1H20_31720), as in step 6 of module M00001.
Step 6: D-Glyceraldehyde 3-phosphate <=> Glycerone phosphate. Reaction R01015 (B1H20_06575), as in step 5 of module M00001.
Step 7: Glycerone phosphate + D-Glyceraldehyde 3-phosphate <=> D-Fructose 1,6-bisphosphate. Reaction R01068 (B1H20_15645, B1H20_33770), as in step 4 of module M00001.
Step 8: D-Fructose 1,6-bisphosphate => D-Fructose 6-phosphate. D-Fructose 1,6-bisphosphate + H2O <=> D-Fructose 6-phosphate + Orthophosphate (R00762, EC 3.1.3.11). Catalysed by fructose-1,6-bisphosphatase II: B1H20_23610.

Pyruvate oxidation, pyruvate => acetyl-CoA (module M00307, complete in this genome)
Step 1: Pyruvate + Thiamin diphosphate => 2-(alpha-Hydroxyethyl)thiamine diphosphate. Pyruvate + Thiamin diphosphate <=> 2-(alpha-Hydroxyethyl)thiamine diphosphate + CO2 (R00014, EC 1.2.4.1). Catalysed by pyruvate dehydrogenase E1 component: B1H20_07790, B1H20_08740.
Step 2: 2-(alpha-Hydroxyethyl)thiamine diphosphate + Enzyme N6-(lipoyl)lysine <=> [Dihydrolipoyllysine-residue acetyltransferase] S-acetyldihydrolipoyllysine + Thiamin diphosphate (R03270, EC 1.2.4.1). Catalysed by pyruvate dehydrogenase E1 component: B1H20_07790, B1H20_08740.
Step 3: [Dihydrolipoyllysine-residue acetyltransferase] S-acetyldihydrolipoyllysine <=> Acetyl-CoA + Enzyme N6-(dihydrolipoyl)lysine. Acetyl-CoA + Enzyme N6-(dihydrolipoyl)lysine <=> CoA + [Dihydrolipoyllysine-residue acetyltransferase] S-acetyldihydrolipoyllysine (R02569, EC 2.3.1.12). Catalysed by pyruvate dehydrogenase E2 component (dihydrolipoyllysine-residue acetyltransferase): B1H20_07780.
* Alternative to steps 1-3: Pyruvate => Acetyl-CoA. Pyruvate + CoA + NAD+ <=> Acetyl-CoA + CO2 + NADH + H+ (R00209, EC 1.2.1.104). Catalysed by pyruvate dehydrogenase E1 component: B1H20_07790, B1H20_08740; dihydrolipoyl dehydrogenase: B1H20_07775; pyruvate dehydrogenase E2 component (dihydrolipoyllysine-residue acetyltransferase): B1H20_07780. Alternatively: 2 Reduced ferredoxin + Acetyl-CoA + CO2 + 2 H+ <=> 2 Oxidized ferredoxin + Pyruvate + CoA (R01196, EC 1.2.7.11). Catalysed by 2-oxoglutarate/2-oxoacid ferredoxin oxidoreductase subunit alpha: B1H20_21285; 2-oxoglutarate/2-oxoacid ferredoxin oxidoreductase subunit beta: B1H20_21280.
Step 4: Enzyme N6-(dihydrolipoyl)lysine <=> Enzyme N6-(lipoyl)lysine. Enzyme N6-(dihydrolipoyl)lysine + NAD+ <=> Enzyme N6-(lipoyl)lysine + NADH + H+ (R07618, EC 1.8.1.4). Catalysed by dihydrolipoyl dehydrogenase: B1H20_07775.

Further reactions
* alpha-D-Glucose <=> beta-D-Glucose (R01602, EC 5.1.3.3). Catalysed by aldose 1-epimerase: B1H20_09060, B1H20_15655.
* beta-D-Glucose => beta-D-Glucose 6-phosphate. ATP + beta-D-Glucose <=> ADP + beta-D-Glucose 6-phosphate (R01600, EC 2.7.1.2). Catalysed by glucokinase: B1H20_01965, B1H20_07535, B1H20_19555, B1H20_29660.
* beta-D-Glucose => beta-D-Glucose 6-phosphate. Polyphosphate + beta-D-Glucose <=> Polyphosphate + beta-D-Glucose 6-phosphate (R02187, EC 2.7.1.63). Catalysed by polyphosphate glucokinase: B1H20_23645.
* alpha-D-Glucose 6-phosphate <=> beta-D-Glucose 6-phosphate (R02739, EC 5.3.1.9). Catalysed by glucose-6-phosphate isomerase: B1H20_06560.
* alpha-D-Glucose 6-phosphate <=> beta-D-Fructose 6-phosphate (R02740, EC 5.3.1.9). Catalysed by glucose-6-phosphate isomerase: B1H20_06560.
* D-Fructose 6-phosphate <=> D-Fructose 1,6-bisphosphate. Diphosphate + D-Fructose 6-phosphate <=> Orthophosphate + D-Fructose 1,6-bisphosphate (R00764, EC 2.7.1.90). Catalysed by ATP-dependent phosphofructokinase / diphosphate-dependent phosphofructokinase: B1H20_03000, B1H20_25510.
* Pyruvate <=> Phosphoenolpyruvate. ATP + Pyruvate + Orthophosphate <=> AMP + Phosphoenolpyruvate + Diphosphate (R00206, EC 2.7.9.1). Catalysed by pyruvate, orthophosphate dikinase: B1H20_09300.
* Acetyl-CoA => Acetate. ATP + Acetate + CoA <=> ADP + Acetyl-CoA + Orthophosphate (R00229, EC 6.2.1.13). Catalysed by acetate---CoA ligase (ADP-forming): B1H20_20725.
* Acetate => Acetyl-CoA. ATP + Acetate + CoA <=> AMP + Diphosphate + Acetyl-CoA (R00235, EC 6.2.1.1). Catalysed by acetyl-CoA synthetase: B1H20_29365.
* Acetaldehyde <=> Acetate. Acetaldehyde + NAD+ + H2O <=> Acetate + NADH + H+ (R00710, EC 1.2.1.3). Catalysed by aldehyde dehydrogenase (NAD+): B1H20_04245, B1H20_05500, B1H20_08530, B1H20_19620, B1H20_22910.
* Ethanol <=> Acetaldehyde. Ethanol + NADP+ <=> Acetaldehyde + NADPH + H+ (R00746, EC 1.1.1.2). Catalysed by alcohol dehydrogenase (NADP+): B1H20_00390.
* Ethanol <=> Acetaldehyde. Ethanol + NAD+ <=> Acetaldehyde + NADH + H+ (R00754, EC 1.1.1.1). Catalysed by S-(hydroxymethyl)glutathione dehydrogenase / alcohol dehydrogenase: B1H20_05495, B1H20_08415; alcohol dehydrogenase, propanol-preferring: B1H20_01380, B1H20_32195.
* D-Glucose 1-phosphate <=> alpha-D-Glucose 6-phosphate (R00959, EC 5.4.2.2). Catalysed by phosphoglucomutase: B1H20_00960.
* D-Glucose => alpha-D-Glucose 6-phosphate. Protein N(pi)-phospho-L-histidine + D-Glucose <=> Protein histidine + alpha-D-Glucose 6-phosphate (R02738, EC 2.7.1.199). Catalysed by sugar PTS system EIIA component: B1H20_03895.
* Salicin => Salicin 6-phosphate. Protein N(pi)-phospho-L-histidine + Salicin <=> Protein histidine + Salicin 6-phosphate (R04394, EC 2.7.1.-). Catalysed by sugar PTS system EIIA component: B1H20_03895.
* Salicin 6-phosphate => beta-D-Glucose 6-phosphate. Salicin 6-phosphate + H2O <=> Salicyl alcohol + beta-D-Glucose 6-phosphate (R05134, EC 3.2.1.86). Catalysed by 6-phospho-beta-glucosidase: B1H20_10370, B1H20_31145.
* Arbutin => Arbutin 6-phosphate. Protein N(pi)-phospho-L-histidine + Arbutin <=> Protein histidine + Arbutin 6-phosphate (R05132, EC 2.7.1.-). Catalysed by sugar PTS system EIIA component: B1H20_03895.
* Arbutin 6-phosphate => beta-D-Glucose 6-phosphate. Arbutin 6-phosphate + H2O <=> Hydroquinone + beta-D-Glucose 6-phosphate (R05133, EC 3.2.1.86). Catalysed by 6-phospho-beta-glucosidase: B1H20_10370, B1H20_31145.

Other genes on the map
* B1H20_15035: acetyl-coenzyme

Modules complete in this genome
* Glycolysis, core module involving three-carbon compounds (M00002)
* Gluconeogenesis, oxaloacetate => fructose-6P (M00003)
* Glycolysis (Embden-Meyerhof pathway), glucose => pyruvate (M00001)
* Pyruvate oxidation, pyruvate => acetyl-CoA (M00307)
